Organism: Emiliania huxleyi CCMP1516. Proteins placed by automatic annotation (unreviewed entries).

Sub-pathway: L-histidine from 5-phospho-alpha-D-ribose 1-diphosphate
Step 2 of 9: phosphoribosyl-ATP diphosphatase (EC 3.6.1.31). Genes: EMIHUDRAFT_451668 (A0A0D3IWP0), EMIHUDRAFT_454980 (A0A0D3KML2)
  1-(5-phospho-beta-D-ribosyl)-ATP + H2O = 1-(5-phospho-beta-D-ribosyl)-5'-AMP + diphosphate + H(+) [RHEA:22828]
Step 3 of 9: phosphoribosyl-AMP cyclohydrolase (EC 3.5.4.19). Genes: EMIHUDRAFT_57192 (A0A0D3KKC3)
  1-(5-phospho-beta-D-ribosyl)-5'-AMP + H2O = 1-(5-phospho-beta-D-ribosyl)-5-[(5-phospho-beta-D-ribosylamino)methylideneamino]imidazole-4-carboxamide [RHEA:20049]
Step 5 of 9: imidazole glycerol-phosphate synthase (EC 4.3.2.10); glutaminase (EC 3.5.1.2). Genes: EMIHUDRAFT_426730 (A0A0D3K5Z1)
  5-[(5-phospho-1-deoxy-D-ribulos-1-ylimino)methylamino]-1-(5-phospho-beta-D-ribosyl)imidazole-4-carboxamide + L-glutamine = D-erythro-1-(imidazol-4-yl)glycerol 3-phosphate + 5-amino-1-(5-phospho-beta-D-ribosyl)imidazole-4-carboxamide + L-glutamate + H(+) [RHEA:24793]
  L-glutamine + H2O = L-glutamate + NH4(+) [RHEA:15889]
Step 6 of 9: imidazoleglycerol-phosphate dehydratase (EC 4.2.1.19). Genes: EMIHUDRAFT_66076 (A0A0D3IZQ7)
  D-erythro-1-(imidazol-4-yl)glycerol 3-phosphate = 3-(imidazol-4-yl)-2-oxopropyl phosphate + H2O [RHEA:11040]

Not placed at a step:
Other members. Genes: EMIHUDRAFT_351041 (A0A0D3I249), EMIHUDRAFT_247126 (A0A0D3IP84), EMIHUDRAFT_195803 (A0A0D3JI36), EMIHUDRAFT_53219 (A0A0D3K612), EMIHUDRAFT_61124 (A0A0D3L2E3)

Pathway: L-histidine biosynthesis (amino-acid biosynthesis) in Emiliania huxleyi CCMP1516.
